One subsystem of L1_c (haecon-GEM), a genome-scale metabolic model of Haemonchus contortus: 12 reactions and 4 genes.

1. Acyl-[acyl-carrier-protein]:malonyl-[acyl-carrier-protein] C-acyltransferase (decarboxylating), EC 2.3.1.85, 2.3.1.179
   acetyl-[ACP] + H+ + malonyl-[ACP] => [ACP] + acetoacetyl-[ACP] + CO2  (cytosol)
   Genes: V3C99_004091 or V3C99_017408

2. (3R)-3-hydroxybutanoyl-[acyl-carrier protein]:NADP+ oxidoreductase, EC 2.3.1.85, 2.3.1.86, 1.1.1.100
   acetoacetyl-[ACP] + H+ + NADPH => (R)-3-hydroxybutanoyl-[ACP] + NADP+  (cytosol)
   Genes: V3C99_017408

3. (3R)-3-hydroxybutanoyl-[acyl-carrier-protein] hydro-lyase, EC 2.3.1.85, 4.2.1.59
   (R)-3-hydroxybutanoyl-[ACP] => but-2-enoyl-[ACP] + H2O  (cytosol)
   Genes: V3C99_017408

4. butyryl-[acp]:NADP+ trans-2-oxidoreductase, EC 2.1.3.85, 1.3.1.39
   but-2-enoyl-[ACP] + H+ + NADPH => butyryl-[ACP] + NADP+  (cytosol)
   Genes: V3C99_011064 or V3C99_011065 or V3C99_017408

5. butyryl-[acyl-carrier protein]:malonyl-[acyl-carrier-protein] C-acyltransferase (decarboxylating), EC 2.3.1.85, 2.3.1.41, 2.3.1.179
   butyryl-[ACP] + H+ + malonyl-[ACP] => [ACP] + 3-oxohexanoyl-[ACP] + CO2  (cytosol)
   Genes: V3C99_004091 or V3C99_017408

6. (3R)-3-hydroxyhexanoyl-[acyl-carrier-protein]:NADP+ oxidoreductase, EC 2.3.1.85, 2.3.1.86, 1.1.1.100
   3-oxohexanoyl-[ACP] + H+ + NADPH => D-3-hydroxyhexanoyl-[ACP] + NADP+  (cytosol)
   Genes: V3C99_017408

7. (3R)-3-hydroxybutanoyl-[acyl-carrier-protein] hydro-lyase, EC 2.3.1.85, 4.2.1.59
   D-3-hydroxyhexanoyl-[ACP] => (2E)-hexenoyl-[ACP] + H2O  (cytosol)
   Genes: V3C99_017408

8. hexanoyl-[acp]:NADP+ trans-2-oxidoreductase, EC 2.3.1.85, 1.3.1.39
   (2E)-hexenoyl-[ACP] + H+ + NADPH => hexanoyl-[ACP] + NADP+  (cytosol)
   Genes: V3C99_017408

9. hexanoyl-[acyl-carrier protein]:malonyl-[acyl-carrier-protein] C-acyltransferase (decarboxylating), EC 2.3.1.85, 2.3.1.41, 2.3.1.179
   H+ + hexanoyl-[ACP] + malonyl-[ACP] => [ACP] + 3-oxooctanoyl-[ACP] + CO2  (cytosol)
   Genes: V3C99_004091 or V3C99_017408

10. (3R)-3-hydroxyoctanoyl-[acyl-carrier-protein]:NADP+ oxidoreductase, EC 2.3.1.85, 2.3.1.86, 1.1.1.100
   3-oxooctanoyl-[ACP] + H+ + NADPH => (R)-3-hydroxyoctanoyl-[ACP] + NADP+  (cytosol)
   Genes: V3C99_017408

11. (3R)-3-hydroxyoctanoyl-[acyl-carrier-protein] hydro-lyase, EC 2.3.1.85, 4.2.1.59
   (R)-3-hydroxyoctanoyl-[ACP] => (2E)-octenoyl-[ACP] + H2O  (cytosol)
   Genes: V3C99_017408

12. octanoyl-[acp]:NADP+ trans-2-oxidoreductase, EC 2.3.1.85, 1.3.1.39
   (2E)-octenoyl-[ACP] + H+ + NADPH => NADP+ + octanoyl-[ACP]  (cytosol)
   Genes: V3C99_017408

Genes: V3C99_004091, V3C99_017408, V3C99_011064, V3C99_011065

Subsystem: Fatty acid biosynthesis (even-chain)